Organism: Chlamydomonas reinhardtii
Source: MapMan bin assignment (PLAZA 5.0)

Component (1):
CHLRE_08g375900v5

Positioning component (1):
CHLRE_02g078100v5

MapMan bin: Protein biosynthesis > translation initiation > eIF2A-eIF5B initiator tRNA carrier complex
Identifier: 17.4.3
Parent bin: Protein biosynthesis > translation initiation
Child terms with annotated genes: Protein biosynthesis > translation initiation > eIF2A-eIF5B initiator tRNA carrier complex > component eIF2A (1); Protein biosynthesis > translation initiation > eIF2A-eIF5B initiator tRNA carrier complex > Met-tRNA positioning component eIF5B (1)
